MapMan bin: RNA biosynthesis > organelle machinery > RNA polymerase activities > plastid-encoded RNA polymerase (PEP) complex
Species: Digitaria exilis
Database: MapMan bin assignment (PLAZA 5.0)
Identifier: 15.6.1.2
Parent bin: RNA biosynthesis > organelle machinery > RNA polymerase activities
Child terms with annotated genes: RNA biosynthesis > organelle machinery > RNA polymerase activities > plastid-encoded RNA polymerase (PEP) complex > core components (1); RNA biosynthesis > organelle machinery > RNA polymerase activities > plastid-encoded RNA polymerase (PEP) complex > essential co-factor components (20); RNA biosynthesis > organelle machinery > RNA polymerase activities > plastid-encoded RNA polymerase (PEP) complex > regulatory co-factor components (14)

RNA biosynthesis > organelle machinery > RNA polymerase activities > plastid-encoded RNA polymerase (PEP) complex > core components (1):
- DexiUA01G0004820

RNA biosynthesis > organelle machinery > RNA polymerase activities > plastid-encoded RNA polymerase (PEP) complex > essential co-factor components (20):
Dexi5A01G0028230, Dexi5B01G0028460, Dexi3B01G0015290, Dexi9A01G0029580, Dexi4A01G0002940, Dexi5B01G0035730, Dexi6A01G0012190, Dexi8A01G0000630, Dexi3A01G0000560, Dexi9A01G0016660, Dexi3A01G0015060, Dexi9B01G0011580, Dexi6B01G0010420, Dexi5A01G0035740, Dexi3B01G0000690, Dexi9B01G0002660, Dexi9A01G0021530, Dexi8B01G0000580, Dexi9B01G0028460, Dexi9A01G0002940

RNA biosynthesis > organelle machinery > RNA polymerase activities > plastid-encoded RNA polymerase (PEP) complex > regulatory co-factor components (14):
DexiUA01G0022790, Dexi7B01G0013220, Dexi7B01G0022310, Dexi6B01G0008780, Dexi7A01G0021620, Dexi7A01G0017720, Dexi9A01G0002810, Dexi1B01G0029270, Dexi5A01G0038710, Dexi5B01G0038470, Dexi7B01G0018350, Dexi9B01G0002530, Dexi6A01G0009880, Dexi7A01G0012510
